Pathway: Quorum sensing - Neisseria weaveri
KEGG pathway nwe02024
Organism: Neisseria weaveri (Prokaryotes > Bacteria > Betaproteobacteria > Neisseria)
The steps and any description are KEGG's general ones. This genome's genes are matched to them by orthology.
Class: Cellular Processes > Cellular community - prokaryotes

Quorum sensing (QS) is a regulatory system that allows bacteria to share information about cell density and adjust gene expression accordingly. All QS bacteria produce and release chemical signal molecules called autoinducers (AIs) that increase in concentration as a function of cell density. The most commonly studied AIs belong to one of the following three categories: acylated homoserine lactones, also referred to as AI-1, used by Gram-negative bacteria; peptide signals, used by Gram-positive bacteria; and AI-2, used by both Gram-negative and Gram-positive bacteria. QS can be divided into at least 4 steps: production of AIs by the bacterial cell; release of AIs, either actively or passively, into the surrounding environment; recognition of AIs by specific receptors; and leading to changes in gene regulation once they exceed a threshold concentration. The processes controlled by QS include virulence, competence, conjugation, antibiotic production, motility, sporulation, and biofilm formation.

Interactions and regulation (reference wiring, genes placed by orthology):
Key: -> activation, -| inhibition, => induced expression, =| repressed expression, --- binding, -+- dissociation, ..> indirect effect, -/- lost interaction, ... state change.
luxS is linked to R-THMF (relation type not given)

Genes:
luxS (SAMEA3174300_1748): S-ribosylhomocysteinase [K07173; EC 4.4.1.21]
hfq (SAMEA3174300_0372): regulator [K03666]
trpE (SAMEA3174300_0939): anthranilate synthase component I [K01657; EC 4.1.3.27]
trpG (SAMEA3174300_0971): anthranilate synthase component II [K01658; EC 4.1.3.27]
aroG (SAMEA3174300_1714): phospho-2-dehydro-3-deoxyheptonate aldolase [K01626; EC 2.5.1.54]
phzF (SAMEA3174300_1973): Trans-2,3-dihydro-3-hydroxyanthranilate isomerase [K06998; EC 5.3.3.17]
SAMEA3174300_0246: Serralysin precursor [K20276]
fadD (SAMEA3174300_0381): long-chain-fatty-acid--CoA-ligase [K01897; EC 6.2.1.3]
zur (SAMEA3174300_0196): putative cation uptake regulator [K09823]
ribA (SAMEA3174300_1187): GTP cyclohydrolase II [K01497; EC 3.5.4.25]
ribD (SAMEA3174300_0093): diaminohydroxyphosphoribosylaminopyrimidine deaminase [K11752; EC 3.5.4.26, 1.1.1.193]
mtrE_2 (SAMEA3174300_1507): outer membrane efflux protein [K18139]
oppA (SAMEA3174300_2044): Periplasmic oligopeptide-binding protein precursor [K15580]
oppB (SAMEA3174300_2043): Oligopeptide transport system permease protein oppB [K15581]
oppC (SAMEA3174300_2042): Oligopeptide transport system permease protein oppC [K15582]
gsiA_5 (SAMEA3174300_2041): ABC transporter ATP-binding protein [K15583]
gsiA_4 (SAMEA3174300_2040): ABC transporter ATP-binding protein [K10823]
yidC (SAMEA3174300_2058): inner membrane protein translocase component YidC [K03217]
secE (SAMEA3174300_1914): preprotein translocase subunit SecE [K03073]
secG (SAMEA3174300_1494): protein-export integral membrane protein [K03075]
secY (SAMEA3174300_1947): preprotein translocase subunit SecY [K03076]
yajC (SAMEA3174300_0237): preprotein translocase subunit YajC [K03210]
secA_1 (SAMEA3174300_0270): preprotein translocase subunit SecA [K03070; EC 7.4.2.8]
ftsY (SAMEA3174300_1842): signal recognition particle protein [K03110]
secB (SAMEA3174300_1628): preprotein translocase subunit SecB [K03071]
ffh (SAMEA3174300_1736): signal recognition particle protein [K03106; EC 3.6.5.4]
